MapMan bin: External stimuli response > symbiont > symbiosis signalling pathway > LysM receptor kinase (NFR5/NFP)
Species: Oryza brachyantha
Database: MapMan bin assignment (PLAZA 5.0)
Identifier: 26.10.1.2
Parent bin: External stimuli response > symbiont > symbiosis signalling pathway

Genes assigned to this bin (1):
- OB03G19710
